Nitrate reduction (assimilation) in Halomonas heilongjiangensis

Class: Nitrogen metabolism. Proteins placed by automatic annotation (unreviewed entries).

Other members. Genes: C1H66_10775 (A0A2N7TMP8)
